Transport in Pseudoxanthobacter soli DSM 19599
Subsystem of EMBL GEMs Pseudoxanthobacter soli DSM 19599, a genome-scale metabolic model of Pseudoxanthobacter soli DSM 19599. It holds 71 reactions and 89 genes.
The model file names no subsystems; reactions are grouped by the subsystem or pathway that their identifiers have in BiGG, VMH, KEGG or MetaCyc, so a group may be only a fragment of its pathway.

1. 2 Phosphoglycolate transport inout via proton symport (2PGLYCt6)
   H+ [extracellular space] + 2-Phosphoglycolate [extracellular space] ⇌ 2-Phosphoglycolate [cytosol] + H+ [cytosol]

2. L-alanine transport via ABC system (ALAabc)
   ATP [cytosol] + H2O [cytosol] + L-Alanine [extracellular space] → ADP [cytosol] + L-Alanine [cytosol] + H+ [cytosol] + Phosphate [cytosol]
   Genes: WP_073625428.1 and WP_073625430.1 and WP_073629359.1 and WP_073629361.1 and WP_084564811.1

3. L-arabinose transport via proton symport (ARBt2r)
   L-Arabinose [extracellular space] + H+ [extracellular space] ⇌ L-Arabinose [cytosol] + H+ [cytosol]

4. L aspartate reversible transport via proton symport (ASPt2r)
   L-Aspartate [extracellular space] + H+ [extracellular space] ⇌ L-Aspartate [cytosol] + H+ [cytosol]
   Genes: WP_073625844.1

5. Butanesulfonate transport via ABC system (BUTSabc)
   ATP [cytosol] + H2O [cytosol] + Butanesulfonate [extracellular space] → ADP [cytosol] + H+ [cytosol] + Phosphate [cytosol] + Butanesulfonate [cytosol]

6. Calcium efflux  via ABC system (CA2abc1), EC 3.6.3, 3.6.3.8
   ATP [cytosol] + Calcium [cytosol] + H2O [cytosol] → ADP [cytosol] + H+ [cytosol] + Phosphate [cytosol] + Calcium [extracellular space]
   Genes: WP_073628406.1

7. Cadmium transport out via ABC system (CD2abc1), EC 3.6.3.46
   ATP [cytosol] + Cadmium [cytosol] + H2O [cytosol] → ADP [cytosol] + H+ [cytosol] + Phosphate [cytosol] + Cadmium [extracellular space]
   Genes: WP_073625412.1

8. Choline transport via ABC system (CHLabc)
   ATP [cytosol] + H2O [cytosol] + Choline [extracellular space] → ADP [cytosol] + Choline [cytosol] + H+ [cytosol] + Phosphate [cytosol]
   Genes: WP_073631909.1 and WP_073632010.1 and WP_073632012.1 and WP_084564975.1

9. Choline sulfate transport in via ABC system (CHOLSabc_1)
   ATP [cytosol] + H2O [cytosol] + Choline sulfate [extracellular space] → ADP [cytosol] + H+ [cytosol] + Phosphate [cytosol] + Choline sulfate [cytosol]

10. Chromate transport out via proton antiport (CRO4t3)
   H+ [extracellular space] + Chromate [cytosol] → H+ [cytosol] + Chromate [extracellular space]
   Genes: WP_073631046.1

11. Copper export via ATPase (Cut1), EC 3.6.3.4
   ATP [cytosol] + Cu2+ [cytosol] + H2O [cytosol] → ADP [cytosol] + H+ [cytosol] + Phosphate [cytosol] + Cu2+ [extracellular space]
   Genes: WP_084564035.1

12. Diacetyl transport out via proton antiport (DACTt3)
   H+ [extracellular space] + Diacetyl [cytosol] → H+ [cytosol] + Diacetyl [extracellular space]

13. Dextrin transport in via proton symport (DEXTRINt2)
   H+ [extracellular space] + Dextrin [extracellular space] → H+ [cytosol] + Dextrin [cytosol]

14. 1-deoxy-d-xyluose transport (DXYLUDtex)
   1-deoxy-D-xylulose [extracellular space] ⇌ 1-deoxy-D-xylulose [periplasm]

15. Ethanesulfonate transport via ABC system (ETHSabc)
   ATP [cytosol] + H2O [cytosol] + Ethanesulfonate [extracellular space] → ADP [cytosol] + H+ [cytosol] + Phosphate [cytosol] + Ethanesulfonate [cytosol]

16. Iron (II) transport via ABC system (FE2abc)
   ATP [cytosol] + H2O [cytosol] + Fe2+ [extracellular space] → ADP [cytosol] + Fe2+ [cytosol] + H+ [cytosol] + Phosphate [cytosol]
   Genes: WP_073628098.1 or (WP_084563959.1 and WP_084564156.1)

17. Iron (III) transport via ABC system (FE3abc), EC 3.6.3.30
   ATP [cytosol] + H2O [cytosol] + Fe3+ [extracellular space] → ADP [cytosol] + Fe3+ [cytosol] + H+ [cytosol] + Phosphate [cytosol]
   Genes: WP_084563959.1 and WP_084564156.1

18. Ferric iron uptake, plasma membrane (FE3t)
   Fe3+ [extracellular space] → Fe3+ [cytosol]
   Genes: WP_073628698.1 and WP_073628702.1 and WP_084564507.1

19. Folate transport via proton simport (FOLt)
   H+ [extracellular space] + Folate [extracellular space] ⇌ H+ [cytosol] + Folate [cytosol]

20. D-fructose transport via PEP:Pyr PTS (FRUpts)
   Phosphoenolpyruvate [cytosol] + D-Fructose [extracellular space] → D-Fructose 1-phosphate [cytosol] + Pyruvate [cytosol]
   Genes: WP_073626976.1

21. Fumarate reversible transport via symport (FUMt2r)
   Fumarate [extracellular space] + H+ [extracellular space] ⇌ Fumarate [cytosol] + H+ [cytosol]
   Genes: WP_073625844.1

22. D-galactonate transport via proton symport, reversible (GALCTNt2r)
   D-Galactonate [extracellular space] + H+ [extracellular space] ⇌ D-Galactonate [cytosol] + H+ [cytosol]

23. D galactose transport in via proton symport (GALt2)
   D-Galactose [extracellular space] + H+ [extracellular space] → D-Galactose [cytosol] + H+ [cytosol]
   Genes: WP_073627579.1

24. D-glucose transport via ABC system (GLCabc), EC 3.6.3.17
   ATP [cytosol] + H2O [cytosol] + D-Glucose [extracellular space] → ADP [cytosol] + D-Glucose [cytosol] + H+ [cytosol] + Phosphate [cytosol]
   Genes: WP_073625891.1 and WP_073628490.1 and WP_073630409.1

25. L-glutamine transport via ABC system (GLNabc), EC 3.6.3.21
   ATP [cytosol] + H2O [cytosol] + L-Glutamine [extracellular space] → ADP [cytosol] + L-Glutamine [cytosol] + H+ [cytosol] + Phosphate [cytosol]
   Genes: (WP_073631039.1 and WP_073631153.1 and WP_073632809.1) or (WP_073629605.1 and WP_073630101.1 and WP_073630611.1 and WP_073631153.1)

26. L-glutamate transport via ABC system (GLUabc), EC 3.6.3.21
   ATP [cytosol] + H2O [cytosol] + L-Glutamate [extracellular space] → ADP [cytosol] + L-Glutamate [cytosol] + H+ [cytosol] + Phosphate [cytosol]
   Genes: WP_073632800.1 and WP_084564852.1

27. L glutamate transport via proton symport  reversible (GLUt2r)
   L-Glutamate [extracellular space] + H+ [extracellular space] ⇌ L-Glutamate [cytosol] + H+ [cytosol]
   Genes: WP_073625844.1

28. Na+/glutamate symport (GLUt4)
   L-Glutamate [extracellular space] + Sodium [extracellular space] → L-Glutamate [cytosol] + Sodium [cytosol]
   Genes: WP_073625844.1

29. Glycine transport via ABC system (GLYabcpp)
   ATP [cytosol] + H2O [cytosol] + Glycine [periplasm] → ADP [cytosol] + Glycine [cytosol] + H+ [cytosol] + Phosphate [cytosol]
   Genes: WP_073629887.1 and WP_073629889.1 and WP_073629891.1 and WP_073629893.1

30. Glycine betaine transport via ABC system (GLYBabc)
   ATP [cytosol] + H2O [cytosol] + Glycine betaine [extracellular space] → ADP [cytosol] + Glycine betaine [cytosol] + H+ [cytosol] + Phosphate [cytosol]
   Genes: WP_073631909.1 and WP_073632010.1 and WP_073632012.1 and WP_084564975.1

31. Glycine betaine transport via proton symport, reversible (GLYBt2r)
   Glycine betaine [extracellular space] + H+ [extracellular space] ⇌ Glycine betaine [cytosol] + H+ [cytosol]

32. Hexadecanoate transport via proton symport (HDCAt2pp)
   H+ [periplasm] + Hexadecanoate (n-C16:0) [periplasm] → H+ [cytosol] + Hexadecanoate (n-C16:0) [cytosol]
   Genes: WP_073627641.1

33. Hexanesulfonate transport via ABC system (HEXSabc)
   ATP [cytosol] + H2O [cytosol] + Hexanesulfonate [extracellular space] → ADP [cytosol] + H+ [cytosol] + Phosphate [cytosol] + Hexanesulfonate [cytosol]

34. L histidine reversible transport via proton symport (HISt2r)
   H+ [extracellular space] + L-Histidine [extracellular space] ⇌ H+ [cytosol] + L-Histidine [cytosol]
   Genes: WP_084564971.1

35. L-isoleucine transport via ABC system (ILEabc)
   ATP [cytosol] + H2O [cytosol] + L-Isoleucine [extracellular space] → ADP [cytosol] + H+ [cytosol] + L-Isoleucine [cytosol] + Phosphate [cytosol]
   Genes: WP_073625428.1 and WP_073625430.1 and WP_073629359.1 and WP_073629361.1 and WP_084564811.1

36. Inositol transport in via proton symport (INSTt2)
   H+ [extracellular space] + Myo-Inositol [extracellular space] ⇌ H+ [cytosol] + Myo-Inositol [cytosol]

37. Isethionate transport via ABC system (ISTNTabc)
   ATP [cytosol] + H2O [cytosol] + Isethionate [extracellular space] → ADP [cytosol] + H+ [cytosol] + Phosphate [cytosol] + Isethionate [cytosol]

38. Potassium ABC transporter (Kabc), EC 3.6.3.12
   ATP [cytosol] + H2O [cytosol] + Potassium [extracellular space] → ADP [cytosol] + H+ [cytosol] + Potassium [cytosol] + Phosphate [cytosol]
   Genes: WP_073627021.1 and WP_073627026.1 and WP_073627028.1

39. Potassium transport via uniport (facilitated diffusion) (Kt1)
   Potassium [extracellular space] → Potassium [cytosol]
   Genes: WP_084563703.1

40. L-leucine transport via ABC system (LEUabc)
   ATP [cytosol] + H2O [cytosol] + L-Leucine [extracellular space] → ADP [cytosol] + H+ [cytosol] + L-Leucine [cytosol] + Phosphate [cytosol]
   Genes: WP_073625428.1 and WP_073625430.1 and WP_073629359.1 and WP_073629361.1 and WP_084564811.1

41. L lysine transport out via proton antiport reversible (LYSt3r)
   L-Lysine [cytosol] + H+ [extracellular space] → H+ [cytosol] + L-Lysine [extracellular space]
   Genes: WP_073629320.1

42. L malate reversible transport via proton symport (MALt2r)
   H+ [extracellular space] + L-Malate [extracellular space] ⇌ H+ [cytosol] + L-Malate [cytosol]
   Genes: WP_073625844.1

43. Malate transport via diffusion (periplasm to cytosol) (MALtpp)
   H+ [periplasm] + L-Malate [periplasm] ⇌ H+ [cytosol] + L-Malate [cytosol]

44. Maltose transport via ABC system (MALTabc), EC 3.6.3.19
   ATP [cytosol] + H2O [cytosol] + Maltose [extracellular space] → ADP [cytosol] + H+ [cytosol] + Maltose [cytosol] + Phosphate [cytosol]
   Genes: (WP_073625891.1 and WP_073628490.1 and WP_073630409.1) or (WP_073628666.1 and WP_073628668.1 and WP_073630409.1)

45. MALTHPabc
   ATP [cytosol] + H2O [cytosol] + Maltoheptaose [extracellular space] → ADP [cytosol] + H+ [cytosol] + Maltoheptaose [cytosol] + Phosphate [cytosol]
   Genes: WP_073625891.1 and WP_073628490.1 and WP_073630409.1

46. Magnesium transport in/out via permease (no H+) (MGt5)
   Magnesium [extracellular space] → Magnesium [cytosol]
   Genes: WP_073625612.1

47. Manganese transport in via proton symport (MNt2)
   H+ [extracellular space] + Mn2+ [extracellular space] → H+ [cytosol] + Mn2+ [cytosol]
   Genes: WP_073627055.1 or WP_073630158.1

48. Nickel transport via ABC system (NIabc), EC 3.6.3.24
   ATP [cytosol] + H2O [cytosol] + Nickel [extracellular space] → ADP [cytosol] + H+ [cytosol] + Nickel [cytosol] + Phosphate [cytosol]
   Genes: WP_073629118.1

49. O-antigen unit (O5) translocase (OAO5t3pp)
   H+ [periplasm] + Undecaprenyl diphosphate galactose-rhamnose-mannose-abequose-acetyl [cytosol] → H+ [cytosol] + Undecaprenyl diphosphate galactose-rhamnose-mannose-abequose-acetyl [periplasm]

50. O-antigen unit (O5) translocase (OAO5t3ex)
   Undecaprenyl diphosphate galactose-rhamnose-mannose-abequose-acetyl [periplasm] → Undecaprenyl diphosphate galactose-rhamnose-mannose-abequose-acetyl [extracellular space]

51. Octadecanoate transport via proton symport (OCDCAt2pp)
   H+ [periplasm] + Octadecanoate (n-C18:0) [periplasm] → H+ [cytosol] + Octadecanoate (n-C18:0) [cytosol]

52. Octadecenoate transport via proton symport (OCDCEAt2pp)
   H+ [periplasm] + Octadecenoate (n-C18:1) [periplasm] → H+ [cytosol] + Octadecenoate (n-C18:1) [cytosol]

53. Pdima translocase (PDIMAT)
   Phthiocerol dimycocerosate A (Mtb) [cytosol] → Phthiocerol dimycocerosate A (Mtb) [extracellular space]

54. Phosphate transport via ABC system (PIabc), EC 3.6.3.27
   ATP [cytosol] + H2O [cytosol] + Phosphate [extracellular space] → ADP [cytosol] + H+ [cytosol] + 2 Phosphate [cytosol]
   Genes: WP_073628162.1 and WP_084564390.1 and WP_084564392.1 and WP_084564394.1

55. Phosphate transport in/out via three Na+ symporter (PIt7)
   3 Sodium [extracellular space] + Phosphate [extracellular space] → 3 Sodium [cytosol] + Phosphate [cytosol]
   Genes: WP_073629737.1

56. Putrescine transport via ABC system (PTRCabc), EC 3.6.3.31
   ATP [cytosol] + H2O [cytosol] + Putrescine [extracellular space] → ADP [cytosol] + H+ [cytosol] + Phosphate [cytosol] + Putrescine [cytosol]
   Genes: (WP_073625519.1 and WP_073625520.1 and WP_073625522.1 and WP_084563791.1) or (WP_073625653.1 and WP_073627605.1 and WP_073627607.1 and WP_073628221.1) or (WP_073625653.1 and WP_073627605.1 and WP_073627607.1 and WP_073632158.1) or (WP_073625653.1 and WP_073627607.1 and WP_073632129.1 and WP_073632132.1)

57. Agmatine/putrescine antiporter (periplasm) (AGMPTRCtpp)
   Putrescine [cytosol] + Agmatine [periplasm] ⇌ Agmatine [cytosol] + Putrescine [periplasm]
   Genes: WP_073625248.1

58. D-ribose transport via ABC system (RIBabc), EC 3.6.3.17
   ATP [cytosol] + H2O [cytosol] + D-Ribose [extracellular space] → ADP [cytosol] + H+ [cytosol] + Phosphate [cytosol] + D-Ribose [cytosol]
   Genes: (WP_073625891.1 and WP_073628490.1 and WP_073630409.1) or (WP_073630371.1 and WP_073630373.1 and WP_073630375.1 and WP_073630377.1)

59. Sulfate transport in via proton symport (SO4t2)
   H+ [extracellular space] + Sulfate [extracellular space] → H+ [cytosol] + Sulfate [cytosol]
   Genes: WP_073625650.1 or WP_073627036.1

60. Spermidine transport via ABC system (SPMDabc), EC 3.6.3.31
   ATP [cytosol] + H2O [cytosol] + Spermidine [extracellular space] → ADP [cytosol] + H+ [cytosol] + Phosphate [cytosol] + Spermidine [cytosol]
   Genes: (WP_073625653.1 and WP_073627605.1 and WP_073627607.1 and WP_073628221.1) or (WP_073625653.1 and WP_073627605.1 and WP_073627607.1 and WP_073632158.1) or (WP_073625653.1 and WP_073627607.1 and WP_073632129.1 and WP_073632132.1)

61. Sulfur diffusion (St)
   Sulfur [extracellular space] ⇌ Sulfur [cytosol]
   Genes: none (spontaneous)

62. Sulfoacetate transport via ABC system (SULAabc)
   ATP [cytosol] + H2O [cytosol] + Sulfoacetate [extracellular space] → ADP [cytosol] + H+ [cytosol] + Phosphate [cytosol] + Sulfoacetate [cytosol]

63. Sulfate transport via ABC system (SULabc), EC 3.6.3.25
   ATP [cytosol] + H2O [cytosol] + Sulfate [extracellular space] → ADP [cytosol] + H+ [cytosol] + Phosphate [cytosol] + Sulfate [cytosol]
   Genes: WP_073625598.1 and WP_073625601.1 and WP_073628179.1 and WP_084563824.1

64. Thiamine transport via ABC system (THMabc)
   ATP [cytosol] + H2O [cytosol] + Thiamin [extracellular space] → ADP [cytosol] + H+ [cytosol] + Phosphate [cytosol] + Thiamin [cytosol]
   Genes: WP_073628740.1 and WP_073628742.1 and WP_073628744.1

65. Thiosulfate transport via ABC system (TSULabc), EC 3.6.3.25
   ATP [cytosol] + H2O [cytosol] + Thiosulfate [extracellular space] → ADP [cytosol] + H+ [cytosol] + Phosphate [cytosol] + Thiosulfate [cytosol]
   Genes: (WP_073625598.1 and WP_073625601.1 and WP_073628179.1 and WP_084563824.1) or (WP_073625598.1 and WP_073628179.1 and WP_084563824.1 and WP_084564269.1)

66. Tetradecanoate transport via proton symport (TTDCAt2pp)
   H+ [periplasm] + Tetradecanoate (n-C14:0) [periplasm] → H+ [cytosol] + Tetradecanoate (n-C14:0) [cytosol]

67. Urate permease (URATEt_1)
   H+ [extracellular space] + Urate [extracellular space] ⇌ H+ [cytosol] + Urate [cytosol]
   Genes: WP_073632465.1

68. L-valine transport via ABC system (VALabc)
   ATP [cytosol] + H2O [cytosol] + L-Valine [extracellular space] → ADP [cytosol] + H+ [cytosol] + Phosphate [cytosol] + L-Valine [cytosol]
   Genes: WP_073625428.1 and WP_073625430.1 and WP_073629359.1 and WP_073629361.1 and WP_084564811.1

69. Xanthine transport in via proton symport (XANt2)
   H+ [extracellular space] + Xanthine [extracellular space] → H+ [cytosol] + Xanthine [cytosol]
   Genes: WP_073632465.1

70. D-xylose transport via ABC system (XYLabc)
   ATP [cytosol] + H2O [cytosol] + D-Xylose [extracellular space] → ADP [cytosol] + H+ [cytosol] + Phosphate [cytosol] + D-Xylose [cytosol]
   Genes: (WP_073625891.1 and WP_073628490.1 and WP_073630409.1) or (WP_073628606.1 and WP_073628608.1 and WP_084564477.1) or (WP_073628884.1 and WP_073629535.1 and WP_073630206.1)

71. D-xylose transport in via proton symport (XYLt2)
   H+ [extracellular space] + D-Xylose [extracellular space] → H+ [cytosol] + D-Xylose [cytosol]
   Genes: WP_073625503.1